A KEGG organism pathway
Organism: Dryobates pubescens (Downy woodpecker) (Eukaryotes > Animals > Birds > other Telluraves)
The steps and any description are KEGG's general ones. This genome's genes are matched to them by orthology.

Reaction sequence 1
1) Lactosylceramide => Globotriaosylceramide. UDP-D-galactose + Lactosylceramide <=> UDP + Globotriaosylceramide (R05960, EC 2.4.1.228). Catalysed by lactosylceramide 4-alpha-galactosyltransferase: A4GALT (104296333).
2) Globotriaosylceramide => Globoside. UDP-N-acetyl-D-galactosamine + Globotriaosylceramide <=> UDP + Globoside (R05962, EC 2.4.1.79). Catalysed by galactosylgalactosylglucosylceramide beta-D-acetylgalactosaminyltransferase: B3GALNT1 (104301660).

Further reactions
- iGb3-Cer => iGb4-Cer. UDP-N-acetyl-D-galactosamine + iGb3-Cer <=> UDP + iGb4-Cer (R11321, EC 2.4.1.79). Catalysed by galactosylgalactosylglucosylceramide beta-D-acetylgalactosaminyltransferase: B3GALNT1.
- Globotriaosylceramide => Lactosylceramide. H2O + Globotriaosylceramide <=> D-Galactose + Lactosylceramide (R05961, EC 3.2.1.22). Catalysed by alpha-galactosidase: GLA (104306355).
- Globoside => Globotriaosylceramide. H2O + Globoside <=> N-Acetyl-D-galactosamine + Globotriaosylceramide (R05963, EC 3.2.1.52). Catalysed by hexosaminidase: HEXB (104299700), HEXA (104300705).
- Globoside => Galactosylgloboside. UDP-D-galactose + Globoside <=> UDP + Galactosylgloboside (R05964, EC 2.4.1.-). Catalysed by beta-1,3-galactosyltransferase 5: B3GALT5 (104305052).
- (Gal)4 (GalNAc)1 (Glc)1 (GlcNAc)1 (Cer)1 => (Gal)4 (GalNAc)1 (Glc)1 (GlcNAc)1 (LFuc)1 (Cer)1. GDP-L-fucose + G00103 <=> GDP + G00104 (R05904, EC 2.4.1.152). Catalysed by 4-galactosyl-N-acetylglucosaminide 3-alpha-L-fucosyltransferase: FUT9 (104298079).
- Galactosylgloboside => Monosialylgalactosylgloboside. CMP-N-acetylneuraminate + Galactosylgloboside <=> CMP + Monosialylgalactosylgloboside (R05967, EC 2.4.3.2). Catalysed by beta-galactoside alpha-2,3-sialyltransferase (sialyltransferase 4A): ST3GAL1 (104301555); beta-galactoside alpha-2,3-sialyltransferase (sialyltransferase 4B): ST3GAL2 (104305083).
- Monosialylgalactosylgloboside => V3(NeuAc)2-Gb5Cer. Monosialylgalactosylgloboside + CMP-N-acetylneuraminate <=> V3(NeuAc)2-Gb5Cer + CMP (R13175, EC 2.4.3.8). Catalysed by alpha-N-acetylneuraminate alpha-2,8-sialyltransferase (sialyltransferase 8A): ST8SIA1 (104299482).
- Globo-H => Globo-A. Globo-H + UDP-N-acetyl-D-galactosamine <=> Globo-A + UDP (R13171, EC 2.4.1.40). Catalysed by histo-blood group ABO system transferase: 104299235.
- Globo-H => Globo-B. Globo-H + UDP-D-galactose <=> Globo-B + UDP (R13172, EC 2.4.1.37). Catalysed by histo-blood group ABO system transferase: 104299235.
- Forssman antigen => Globoside. H2O + Forssman antigen <=> N-Acetyl-D-galactosamine + Globoside (R05966, EC 3.2.1.49). Catalysed by alpha-N-acetylgalactosaminidase: NAGA (104301984).
- Globoside => IV4-alpha-Gal-Gb4Cer. UDP-D-galactose + Globoside <=> UDP + IV4-alpha-Gal-Gb4Cer (R11376, EC 2.4.1.228). Catalysed by lactosylceramide 4-alpha-galactosyltransferase: A4GALT.
- IV4-alpha-Gal-Gb4Cer => NORint. UDP-N-acetyl-D-galactosamine + IV4-alpha-Gal-Gb4Cer <=> UDP + NORint (R11379, EC 2.4.1.79). Catalysed by galactosylgalactosylglucosylceramide beta-D-acetylgalactosaminyltransferase: B3GALNT1.
- NORint => NOR2 antigen. UDP-D-galactose + NORint <=> UDP + NOR2 antigen (R11377, EC 2.4.1.228). Catalysed by lactosylceramide 4-alpha-galactosyltransferase: A4GALT.

This pathway is Glycosphingolipid biosynthesis - globo and isoglobo series - Dryobates pubescens (Downy woodpecker).
KEGG pathway dpub00603
Class: Metabolism > Glycan biosynthesis and metabolism

Modules complete in this genome
- Glycosphingolipid biosynthesis, globo-series, LacCer => Gb4Cer (M00068)
